Organism: Digitaria exilis
Source: MapMan bin assignment (PLAZA 5.0)

Genes assigned to this bin (2):
- Dexi9A01G0035810
- Dexi9B01G0034490

MapMan bin: Protein translocation > nucleus > nucleocytoplasmic transport > nuclear pore complex (NPC) > linker subcomplex > scaffold nucleoporin (NUP93)
Identifier: 23.5.1.1.3.1
Parent bin: Protein translocation > nucleus > nucleocytoplasmic transport > nuclear pore complex (NPC) > linker subcomplex
